A KEGG organism pathway
Organism: Cariama cristata (Red-legged seriema) (Eukaryotes > Animals > Birds > Cariamiformes)
Derived from the reference map by orthology, which does not show that the pathway is active here.

[Genes]
* SSBP1 (104156692): single-stranded DNA-binding protein, mitochondrial [K03111]
* RNASEH1 (104156068): ribonuclease H1 [K03469; EC 3.1.26.4]
* RPA1 (104164124): replication protein A 70 kDa DNA-binding subunit isoform X1 [K07466]
* PCNA (104156298): proliferating cell nuclear antigen [K04802]
* DNA2 (104157352): DNA replication ATP-dependent helicase/nuclease DNA2 [K10742; EC 5.6.2.3, 3.1.-.-]
* FEN1 (104159624): flap endonuclease 1 [K04799; EC 3.1.-.-]
* POLD2 (104160927): LOW QUALITY PROTEIN: DNA polymerase delta subunit 2 [K02328]
* POLD3 (104163552): LOW QUALITY PROTEIN: DNA polymerase delta subunit 3 [K03504]
* POLE (104158443): DNA polymerase epsilon catalytic subunit A [K02324; EC 2.7.7.7]
* POLE2 (104163911): DNA polymerase epsilon subunit 2 [K02325; EC 2.7.7.7]
* POLE3 (104163616): DNA polymerase epsilon subunit 3 [K02326; EC 2.7.7.7]
* MCM2 (104163131): DNA replication licensing factor MCM2 [K02540; EC 5.6.2.3]
* MCM3 (104161245): DNA replication licensing factor MCM3 [K02541; EC 5.6.2.3]
* MCM4 (104158727): DNA replication licensing factor MCM4 [K02212; EC 5.6.2.3]
* MCM5 (104166860): LOW QUALITY PROTEIN: DNA replication licensing factor MCM5 [K02209; EC 5.6.2.3]
* MCM6 (104157658): DNA replication licensing factor MCM6 [K02542; EC 5.6.2.3]
* RPA2 (104155619): replication protein A 32 kDa subunit [K10739]
* RPA3 (104155474): replication protein A 14 kDa subunit [K10740]
* RFC1 (104162080): LOW QUALITY PROTEIN: replication factor C subunit 1 [K10754]
* RFC4 (104155084): replication factor C subunit 4 [K10755]
* RFC2 (104164324): replication factor C subunit 2 [K10755]
* RFC3 (104168284): replication factor C subunit 3 [K10756]
* RNASEH2B (104156332): ribonuclease H2 subunit B [K10744]

Name of this pathway: DNA replication - Cariama cristata (Red-legged seriema)
KEGG pathway ccri03030
Class: Genetic Information Processing > Replication and repair
